Glycolysis in Rufibacter tibetensis 1351

Genome GCF_001310085.1 (Bacteroidota); 10 of 18 orthologous groups present.

- Pgi, Glucose-6-phosphate isomerase (COG0166; EC 5.3.1.9): DC20_RS12160 (WP_062544076.1, 552 aa)
  alpha-D-glucose 6-phosphate = beta-D-fructose 6-phosphate
- PfkA, 6-phosphofructokinase, ATP- or PPi-dependent (COG0205; EC 2.7.1.11;EC 2.7.1.90): DC20_RS21335 (WP_062545710.1, 323 aa)
  beta-D-fructose 6-phosphate + ATP = beta-D-fructose 1,6-bisphosphate + ADP + H(+); beta-D-fructose 6-phosphate + diphosphate = beta-D-fructose 1,6-bisphosphate + phosphate + H(+)
- RbsK, 6-phosphofructokinase, ribokinase family (COG0524; EC 2.7.1.11): DC20_RS10395 (WP_062545909.1, 307 aa), DC20_RS13730 (WP_062545960.1, 294 aa), DC20_RS15245 (WP_062544623.1, 342 aa)
  beta-D-fructose 6-phosphate + ATP = beta-D-fructose 1,6-bisphosphate + ADP + H(+)
- Fba, Fructose bisphosphate aldolase, class II (COG0191; EC 4.1.2.13): DC20_RS09055 (WP_062543537.1, 355 aa)
  beta-D-fructose 1,6-bisphosphate = D-glyceraldehyde 3-phosphate + dihydroxyacetone phosphate
- TpiA, Triosephosphate isomerase (COG0149; EC 5.3.1.1): DC20_RS10300 (WP_062543760.1, 254 aa)
  D-glyceraldehyde 3-phosphate = dihydroxyacetone phosphate
- GapA, Glyceraldehyde-3-phosphate dehydrogenase (COG0057; EC 1.2.1.12): DC20_RS00140 (WP_062541972.1, 331 aa)
  D-glyceraldehyde 3-phosphate + phosphate + NAD(+) = (2R)-3-phospho-glyceroyl phosphate + NADH + H(+)
- Pgk, 3-phosphoglycerate kinase (COG0126; EC 2.7.2.3): DC20_RS15890 (WP_062544726.1, 402 aa)
  (2R)-3-phosphoglycerate + ATP = (2R)-3-phospho-glyceroyl phosphate + ADP
- GpmI, Phosphoglycerate mutase, BPG-independent (COG0696; EC 5.4.2.12): DC20_RS08885 (WP_062543507.1, 511 aa), DC20_RS20825 (WP_062545619.1, 254 aa)
  (2R)-2-phosphoglycerate = (2R)-3-phosphoglycerate
- Eno, Enolase (COG0148; EC 4.2.1.11): DC20_RS11760 (WP_062544006.1, 425 aa)
  (2R)-2-phosphoglycerate = phosphoenolpyruvate + H2O
- PykF, Pyruvate kinase (COG0469; EC 2.7.1.40): DC20_RS13020 (WP_062544225.1, 476 aa), DC20_RS17370 (WP_062544991.1, 616 aa)
  pyruvate + ATP = phosphoenolpyruvate + ADP + H(+)
Not found in this genome: Glk (COG0837), Hxk (COG5026), OxdD (COG2140), Pfk2 (COG4809), Fba1 (COG3588), FbaB (COG1830), GpmA (COG0588), ApgM (COG3635)
